Bacillus velezensis ZF2
=======================

Carbohydrate-active enzymes of this genome, by CAZy family (locus or protein name [GenBank protein]).
Taxonomy ID: 492670
Lineage: cellular organisms; Bacteria; Bacillati; Bacillota; Bacilli; Caryophanales; Bacillaceae; Bacillus; Bacillus subtilis group; Bacillus amyloliquefaciens group
Glycoside Hydrolases (GH) in 39 proteins; GlycosylTransferases (GT) in 41 proteins; Polysaccharide Lyases (PL) in 3 proteins; Carbohydrate Esterases (CE) in 8 proteins; Auxiliary Activitys (AA) in 1 proteins; Carbohydrate-Binding Modules (CBM) in 17 proteins

GH1
  D3N19_01825 (fragment) [AXY69064.1]
  D3N19_09935 [AXY70541.1]
  D3N19_06125 (LacG) [AXY69827.1]
  D3N19_18505 [AXY72092.1]
GH3
  D3N19_01065 [AXY68934.1]
GH4
  D3N19_14045 [AXY71299.1]
  D3N19_04155 [AXY69480.1]
  D3N19_18430 [AXY72078.1]
GH5+CBM3
  D3N19_09300 [AXY70422.1]
GH11
  D3N19_17465 [AXY71903.1]
GH13
  D3N19_01580 [AXY69020.1]
  D3N19_03945 (TreC) [AXY69439.1]
  D3N19_16455 [AXY71714.1]
  D3N19_14585 [AXY71376.1]
GH16
  D3N19_18680 [AXY72123.1]
GH23
  D3N19_09685 [AXY70493.1]
  D3N19_05840 [AXY69775.1]
GH26
  D3N19_18520 [AXY72094.1]
GH30
  D3N19_09930 [AXY70540.1]
  D3N19_09320 [AXY70426.1]
GH32
  D3N19_19390 [AXY72452.1]
  D3N19_18200 [AXY72035.1]
  D3N19_16430 [AXY71709.1]
GH43
  D3N19_13330 [AXY71170.1]
  D3N19_18760 [AXY72134.1]
GH43+CBM6
  D3N19_09325 [AXY70427.1]
GH43+CBM91
  D3N19_08930 [AXY70357.1]
GH46
  D3N19_15325 [AXY71514.1]
GH51
  D3N19_13285 [AXY71162.1]
  D3N19_13180 [AXY71143.1]
GH53
  D3N19_06095 [AXY69821.1]
GH68
  D3N19_19385 [AXY72242.1]
GH73
  D3N19_17015 [AXY71819.1]
  D3N19_14500 [AXY71363.1]
GH126
  D3N19_02270 [AXY69147.1]
GH171
  D3N19_01060 [AXY68933.1]
GT1
  D3N19_03040 [AXY69276.1]
  D3N19_06190 [AXY69840.1]
  D3N19_09840 [AXY70522.1]
GT2
  D3N19_02285 [AXY69150.1]
  D3N19_10050 [AXY70563.1]
  D3N19_03770 [AXY69405.1]
  D3N19_03735 [AXY69398.1]
  D3N19_06695 [AXY69940.1]
  D3N19_04320 [AXY69510.1]
  D3N19_06565 [AXY69914.1]
  D3N19_16995 [AXY71815.1]
  D3N19_16915 [AXY71799.1]
  D3N19_16320 [AXY71691.1]
  D3N19_18170 [AXY72432.1]
  D3N19_16335 [AXY71694.1]
  D3N19_16310 [AXY71689.1]
  D3N19_18140 [AXY72027.1]
  D3N19_17040 [AXY71823.1]
GT4
  D3N19_10565 (BshA) [AXY70657.1]
  D3N19_16340 [AXY71695.1]
  D3N19_16935 [AXY71803.1]
  D3N19_19315 [AXY72230.1]
  D3N19_16910 [AXY71798.1]
  D3N19_16330 [AXY71693.1]
  D3N19_19330 [AXY72233.1]
GT8
  D3N19_18380 [AXY72069.1]
GT26
  D3N19_17005 [AXY71817.1]
GT28
  D3N19_10280 [AXY70603.1]
  D3N19_07760 (MurG) [AXY70137.1]
GT51
  D3N19_10495 [AXY70643.1]
  D3N19_05200 [AXY69654.1]
  D3N19_14715 [AXY71400.1]
  D3N19_17875 [AXY71978.1]
GT119
  D3N19_18235 [AXY72042.1]
  D3N19_07755 (SpovE) [AXY70136.1]
  D3N19_17420 (FtsW) [AXY71895.1]
  D3N19_07575 [AXY70101.1]
GT122
  D3N19_16325 [AXY71692.1]
GTnc
  D3N19_03740 [AXY69399.1]
  D3N19_03730 [AXY69397.1]
  D3N19_18110 [AXY72021.1]
PL1
  D3N19_03820 [AXY69414.1]
  D3N19_18700 [AXY72125.1]
PL9
  D3N19_16760 [AXY71769.1]
CE4
  D3N19_00945 (PdaB) [AXY68923.1]
  D3N19_12290 [AXY70980.1]
  D3N19_04955 [AXY69606.1]
  D3N19_04050 (PdaA) [AXY69460.1]
  D3N19_08500 [AXY70278.1]
CE7
  D3N19_01740 [AXY69048.1]
CE9
  D3N19_16655 (NagA) [AXY71750.1]
CE14
  D3N19_10570 (Bshb1) [AXY70658.1]
AA10
  D3N19_09030 [AXY70373.1]
CBM34+GH13
  D3N19_16485 [AXY71719.1]
CBM50
  D3N19_12975 [AXY71107.1]
  D3N19_06330 [AXY69868.1]
  D3N19_12835 [AXY71080.1]
  D3N19_06525 [AXY69906.1]
  D3N19_10835 [AXY70707.1]
  D3N19_06460 [AXY69893.1]
  D3N19_07130 [AXY72340.1]
CBM50+CBM50
  D3N19_09715 [AXY70498.1]
  D3N19_04850 [AXY69586.1]
CBM50+CBM50+CBM50+CBM50
  D3N19_09835 [AXY70521.1]
CBM50+CBM50+CBM50+CBM50+CBM50
  D3N19_04820 [AXY69580.1]
CBM50+CBM50+GH18
  D3N19_00115 [AXY68785.1]
  D3N19_06750 [AXY69950.1]